Putrescine biosynthesis II

Organism: Corchorus capsularis
Source: Plant Reactome R-CCP-1119304; GO: obsolete putrescine biosynthetic process from arginine (GO:0033388)

Inferred computationally, by protein orthology, from the curated rice pathway; names of forms and residue numbers follow that pathway's proteins.

Part of: Amine and polyamine biosynthesis

Steps in order:

Reaction 1: Arginine decarboxylase
Reaction: L-Arg => CO2 + AGM
Takes place in: cytosol
Catalysed by: CCACVL1_16753, arginine decarboxylase activity (EC 4.1.1.19)
Where:
  L-Arg = L-argininium(1+)
  AGM = agmatinium(2+)
Followed by: step 2

Reaction 2: Agmatine deiminase
Reaction: AGM + H2O => NH3 + N-Carbamoylputrescine
Takes place in: cytosol
Catalysed by: CCACVL1_23816, agmatine deiminase activity (EC 3.5.3.12)
Followed by: step 3

Reaction 3: N-carbamoylputrescine amidase
Reaction: N-Carbamoylputrescine + H2O => Putrescine + CO2 + NH3
Takes place in: cytosol
Catalysed by: CCACVL1_02794, N-carbamoylputrescine amidase activity (EC 3.5.1.53)
Where:
  Putrescine = 1,4-butanediammonium
Leads on, in another pathway, to: Spermidine synthase (in Spermidine biosynthesis)

Participating genes (3): CCACVL1_02794, CCACVL1_16753, CCACVL1_23816